Pathway: alpha-Linolenic acid metabolism - Neisseria perflava
KEGG pathway npf00592
Organism: Neisseria perflava (Prokaryotes > Bacteria > Betaproteobacteria > Neisseria)
Genes are placed on KEGG's reference pathway by orthology. The organism may not use every step.
Class: Metabolism > Lipid metabolism

## Genes
  LPB400_03435: phospholipase
